Propanoate metabolism in Phaeobacter gallaeciensis (strain ATCC 700781 / DSM 17395 / CIP 105210 / NBRC 16654 / BS107)
Subsystem of Path2Models BMID000000142775, a genome-scale metabolic model of Phaeobacter gallaeciensis (strain ATCC 700781 / DSM 17395 / CIP 105210 / NBRC 16654 / BS107). It holds 17 reactions and 23 genes.
The model assigns no subsystems; reactions are grouped by the KEGG pathway of their KEGG reaction, so a group may be only a fragment of its pathway. Arrows are two-way because the pipeline did not curate directions.

- CoA + acetoacetyl-CoA(4-) <=> 2 acetyl-CoA(4-) in the intracellular. Acetyl-CoA:acetyl-CoA C-acetyltransferase (EC 2.3.1.16, 2.3.1.9), encoded by PGA1_c03400 or PGA1_c04120 or PGA1_c12030 or PGA1_c22730 or PGA1_c33180 or PGA1_c34350.
- CoA + 3-oxopropanoate + NAD(+) <=> NADH(2-) + CO(2) + acetyl-CoA(4-) in the intracellular. 3-Oxopropanoate:NAD+ oxidoreductase (decarboxylating, CoA-acetylating) (EC 1.2.1.-, 1.2.1.18, 1.2.1.27), encoded by PGA1_c17300.
- CO(2) + acetyl-CoA(4-) + NADPH <=> CoA + 3-oxopropanoate + NADP(+) in the intracellular. 3-Oxopropanoate:NADP+ oxidoreductase (decarboxylating, CoA-acetylating) (EC 1.2.1.-, 1.2.1.18), encoded by PGA1_c17300.
- H(+) + malonyl-CoA(5-) + NADPH <=> CoA + 3-oxopropanoate + NADP(+) in the intracellular. 3-oxopropanoate:NADP+ oxidoreductase (CoA-malonylating) (EC 1.2.1.-, 1.2.1.18, 1.2.1.75), encoded by PGA1_c17300.
- H(+) + malonyl-CoA(5-) + ADP + phosphate <=> acetyl-CoA(4-) + ATP + bicarbonate in the intracellular. Acetyl-CoA:carbon-dioxide ligase (ADP-forming) (EC 6.4.1.2), encoded by PGA1_c12600 or PGA1_c12610 or PGA1_c30540 or PGA1_c31690.
- H(+) + (S)-methylmalonyl-CoA(5-) + ADP + phosphate <=> ATP + bicarbonate + propionyl-CoA(4-) in the intracellular. Propanoyl-CoA:carbon-dioxide ligase (ADP-forming) (EC 6.4.1.3), encoded by PGA1_c21540 or PGA1_c21600.
- CoA + NAD(+) + (S)-methylmalonate semialdehyde <=> NADH(2-) + CO(2) + propionyl-CoA(4-) in the intracellular. (S)-Methylmalonate semialdehyde:NAD+ oxidoreductase (CoA-propanoylating) (EC 1.2.1.27), encoded by PGA1_c17300.
- H(+) + NADH(2-) + (R)-methylmalonyl-CoA(5-) <=> CoA + NAD(+) + (S)-methylmalonate semialdehyde in the intracellular. 3-Oxopropanoate:NAD+ oxidoreductase (decarboxylating, CoA-acetylating) (EC 1.2.1.18), encoded by PGA1_c17300.
- CoA + propanoyl phosphate <=> propionyl-CoA(4-) + phosphate in the intracellular. propanoyl-CoA:phosphate propanoyltransferase (EC 2.3.1.8, 2.3.1.n10), encoded by PGA1_c28850.
- H(+) + AMP + propionyl-CoA(4-) <=> CoA + propanoyl-AMP(1-) in the intracellular. Propionyladenylate:CoA propionyltransferase (EC 6.2.1.1, 6.2.1.17), encoded by PGA1_c11900 or PGA1_c10300 or PGA1_c12950.
- H(+) + ATP + propionate <=> diphosphate(3-) + propanoyl-AMP(1-) in the intracellular. ATP:propanoate adenylyltransferase (EC 2.8.3.1, 6.2.1.1, 6.2.1.17), encoded by PGA1_c11900 or PGA1_c10300 or PGA1_c12950.
- H2O + acryloyl-CoA(4-) <=> 3-hydroxypropanoyl-CoA(4-) in the intracellular. 3-Hydroxypropionyl-CoA hydro-lyase (EC 4.2.1.116, 4.2.1.17), encoded by PGA1_c12020.
- ATP + propionate <=> propanoyl phosphate + ADP in the intracellular. ATP:propanoate phosphotransferase (EC 2.7.2.1, 2.7.2.15), encoded by PGA1_c28840.
- ADP + phosphate + succinyl-CoA(5-) <=> CoA + succinate(2-) + ATP in the intracellular. Succinate:CoA ligase (ADP-forming) (EC 6.2.1.4, 6.2.1.5), encoded by PGA1_c03610 or PGA1_c03630.
- H(+) + CoA + succinate(2-) + GTP <=> GDP(2-) + phosphate + succinyl-CoA(5-) in the intracellular. Succinate:CoA ligase (GDP-forming) (EC 6.2.1.4), encoded by PGA1_c03610 or PGA1_c03630.
- succinyl-CoA(5-) <=> (R)-methylmalonyl-CoA(5-) in the intracellular. (R)-Methylmalonyl-CoA CoA-carbonylmutase (EC 5.4.99.2), encoded by PGA1_c21510.
- (R)-methylmalonyl-CoA(5-) <=> (S)-methylmalonyl-CoA(5-) in the intracellular. Methylmalonyl-CoA epimerase (EC 5.1.99.1), encoded by PGA1_c24490.